Pyrimidine metabolism in Desulfonatronum thiosulfatophilum ASO4 2
Subsystem of EMBL GEMs Desulfonatronum thiosulfatophilum ASO4 2, a genome-scale metabolic model of Desulfonatronum thiosulfatophilum ASO4 2. It holds 3 reactions and 2 genes.
The model file names no subsystems; reactions are grouped by the subsystem or pathway that their identifiers have in BiGG, VMH, KEGG or MetaCyc, so a group may be only a fragment of its pathway.

1. DCMP deaminase, EC 3.5.4.12
   DCMP + H+ + H2O ⇌ DUMP + Ammonium  (cytosol)
   Genes: WP_092122067.1

2. ITP:cytidine 5'-phosphotransferase, EC 2.7.1.48
   Cytidine + ITP → CMP + H+ + IDP  (cytosol)

3. Pyruvate kinase(5), EC 2.7.1.40
   H+ + IDP + Phosphoenolpyruvate → ITP + Pyruvate  (cytosol)
   Genes: WP_092119222.1